Lelliottia_amnigena_S22_bc22__testmultiplegenomes_RAST_fbamodel_SEED_model (TheMEMOLab/SalmonMicrobialGenomeAtlas_SMGA): Glyoxylate and dicarboxylate metabolism
Organism: Lelliottia amnigena
10 reactions and 25 genes.
The model file names no subsystems; reactions are grouped by the subsystem or pathway that their identifiers have in BiGG, VMH, KEGG or MetaCyc, so a group may be only a fragment of its pathway.

- Isocitrate -> Succinate + Glyoxalate in the cytosol_0. isocitrate glyoxylate lyase succinate forming (EC 4.1.3.1), encoded by Lelliottia_amnigena_S22_bc22__testmultiplegenomes.RAST.CDS.2093 or Lelliottia_amnigena_S22_bc22__testmultiplegenomes.RAST.CDS.2092.
- NADH + Glyoxalate + H+ -> NAD + Glycolate in the cytosol_0. Glycolate:NAD+ oxidoreductase (EC 1.1.1.26, 1.1.1.29, 1.1.99.14), encoded by Lelliottia_amnigena_S22_bc22__testmultiplegenomes.RAST.CDS.704.
- 4-Hydroxy-2-oxoglutarate <-> Pyruvate + Glyoxalate in the cytosol_0. 4 hydroxy 2 oxoglutarate glyoxylate lyase pyruvate forming (EC 4.1.3.16, 4.1.3.42), encoded by Lelliottia_amnigena_S22_bc22__testmultiplegenomes.RAST.CDS.4397 and Lelliottia_amnigena_S22_bc22__testmultiplegenomes.RAST.CDS.4397.
- 2 H2O + O2 -> 2 H2O2 in the cytosol_0. hydrogen-peroxide:hydrogen-peroxide oxidoreductase (EC 1.11.1.21, 1.11.1.6), encoded by Lelliottia_amnigena_S22_bc22__testmultiplegenomes.RAST.CDS.2505 or (Lelliottia_amnigena_S22_bc22__testmultiplegenomes.RAST.CDS.504 or Lelliottia_amnigena_S22_bc22__testmultiplegenomes.RAST.CDS.503).
- NAD + Glycerate <-> NADH + H+ + Tartronate semialdehyde in the cytosol_0. Glycerate NAD plus oxidoreductase (EC 1.1.1.60), encoded by Lelliottia_amnigena_S22_bc22__testmultiplegenomes.RAST.CDS.3029.
- NADP + Glycerate <-> NADPH + H+ + Tartronate semialdehyde in the cytosol_0. Glycerate NADP plus oxidoreductase (EC 1.1.1.60), encoded by Lelliottia_amnigena_S22_bc22__testmultiplegenomes.RAST.CDS.3029.
- H2O + NAD + Glycolaldehyde -> NADH + 2 H+ + Glycolate in the cytosol_0. glycolaldehyde:NAD+ oxidoreductase (EC 1.2.1.21), encoded by Lelliottia_amnigena_S22_bc22__testmultiplegenomes.RAST.CDS.105.
- H2O + 10-Formyltetrahydrofolate -> Formate + H+ + Tetrahydrofolate in the cytosol_0. 10-Formyltetrahydrofolate amidohydrolase (EC 3.5.1.10), encoded by Lelliottia_amnigena_S22_bc22__testmultiplegenomes.RAST.CDS.4528.
- NAD + Formate -> NADH + CO2 in the cytosol_0. Formate:NAD+ oxidoreductase (EC 1.17.1.9, 1.2.1.2), encoded by (Lelliottia_amnigena_S22_bc22__testmultiplegenomes.RAST.CDS.435 or Lelliottia_amnigena_S22_bc22__testmultiplegenomes.RAST.CDS.4835 or Lelliottia_amnigena_S22_bc22__testmultiplegenomes.RAST.CDS.434) or Lelliottia_amnigena_S22_bc22__testmultiplegenomes.RAST.CDS.2442 or (Lelliottia_amnigena_S22_bc22__testmultiplegenomes.RAST.CDS.4833 or Lelliottia_amnigena_S22_bc22__testmultiplegenomes.RAST.CDS.4832) or Lelliottia_amnigena_S22_bc22__testmultiplegenomes.RAST.CDS.4481 or (Lelliottia_amnigena_S22_bc22__testmultiplegenomes.RAST.CDS.2445 or Lelliottia_amnigena_S22_bc22__testmultiplegenomes.RAST.CDS.2444 or Lelliottia_amnigena_S22_bc22__testmultiplegenomes.RAST.CDS.437 or Lelliottia_amnigena_S22_bc22__testmultiplegenomes.RAST.CDS.438) or (Lelliottia_amnigena_S22_bc22__testmultiplegenomes.RAST.CDS.436 or Lelliottia_amnigena_S22_bc22__testmultiplegenomes.RAST.CDS.4834) or Lelliottia_amnigena_S22_bc22__testmultiplegenomes.RAST.CDS.2443.
- H2O + 2-Phosphoglycolate -> Phosphate + Glycolate in the cytosol_0. 2-Phosphoglycolate phosphohydrolase (EC 3.1.3.18), encoded by Lelliottia_amnigena_S22_bc22__testmultiplegenomes.RAST.CDS.2771.